KBase model GCF_000021805.1: Phenylalanine metabolism
Organism: Rippkaea orientalis PCC 8801
4 reactions and 5 genes.
The model file names no subsystems; reactions are grouped by the subsystem or pathway that their identifiers have in BiGG, VMH, KEGG or MetaCyc, so a group may be only a fragment of its pathway.

1. 2-phenylacetamide amidohydrolase, EC 3.5.1.4
   H2O + H+ + 2-Phenylacetamide <=> NH3 + PACT  (cytosol)
   Genes: PCC8801_RS04825 and PCC8801_RS05835

2. L-phenylalanine carboxy-lyase (phenylethylamine-forming), EC 4.1.1.28, 4.1.1.53
   L-Phenylalanine + H+ => CO2 + Phenethylamine  (cytosol)
   Genes: PCC8801_RS04330

3. L-Phenylalanine:2-oxoglutarate aminotransferase, EC 2.6.1.1, 2.6.1.5, 2.6.1.57
   2-Oxoglutarate + L-Phenylalanine <=> L-Glutamate + Phenylpyruvate  (cytosol)
   Genes: PCC8801_RS07160

4. Phenylpyruvate:oxygen oxidoreductase (hydroxylating,decarboxylating), EC 1.13.11.27
   O2 + Phenylpyruvate => CO2 + 2-Hydroxyphenylacetate  (cytosol)
   Genes: PCC8801_RS16615